Organism: Clostridioides difficile 630, genome GCF_000009205.2 (Clostridia); 2 of 33 orthologous groups of one pathway present.

- Rpl7Ae, Ribosomal protein L7Ae (RNA K-turn-binding protein) (COG1358): CD630_RS07250 (WP_003419470.1, 103 aa)
- RPL14A, Ribosomal protein L14E/L6E/L27E (COG2163): CD630_RS00750 (WP_009895197.1, 89 aa)
Not found in this genome: RPP1A (COG2058), RPL13 (COG4352), RPL15A (COG1632), RPL18A (COG1727), RPL19A (COG2147), RPL20A (COG2157), RPL21A (COG2139), RPL24A (COG2075), RPL30E (COG1911), RPL31A (COG2097), Rpl32e (COG1717), RPL34A (COG2174), Rpl35A (COG2451), RPL43A (COG1997), RPL37A (COG2126), RPL39 (COG2167), RPL40A (COG1552), RPL42A (COG1631), RPS3A (COG1890), RPS4A (COG1471), RPS6A (COG2125), RPS8A (COG2007), RPS17A (COG1383), RPS19A (COG2238), RPS24A (COG2004), RPS25 (COG4901), RPS26B (COG4830), RPS27ae (COG1998), RPS27A (COG2051), RPS28A (COG2053), RPS30 (COG4919)

Pathway or system: Archaeal ribosomal proteins.
